A KEGG organism pathway
Organism: Ursus maritimus (polar bear) (Eukaryotes > Animals > Mammals > Carnivora)
Derived from the reference map by orthology, which does not show that the pathway is active here.

Genes
POLE (103678890): DNA polymerase epsilon catalytic subunit A [K02324; EC 2.7.7.7]
POLE2 (103666285): DNA polymerase epsilon subunit 2 isoform X1 [K02325; EC 2.7.7.7]
POLE3 (103678602): DNA polymerase epsilon subunit 3 [K02326; EC 2.7.7.7]
POLD1 (103657272): DNA polymerase delta catalytic subunit isoform X1 [K02327; EC 2.7.7.7]
POLD2 (103674686): DNA polymerase delta subunit 2 [K02328]
POLB (103677058): DNA polymerase beta isoform X1 [K02330; EC 2.7.7.7, 4.2.99.-]
POLG (103660255): DNA polymerase subunit gamma-1 isoform X1 [K02332; EC 2.7.7.7]
POLG2 (103665647): DNA polymerase subunit gamma-2, mitochondrial isoform X1 [K02333]
POLD3 (103678051): DNA polymerase delta subunit 3 isoform X1 [K03504]
POLD4 (103679511): DNA polymerase delta subunit 4 [K03505]
POLE4 (103671432): DNA polymerase epsilon subunit 4 isoform X1 [K03506; EC 2.7.7.7]
POLL (103658987): DNA polymerase lambda isoform X1 [K03512; EC 2.7.7.7, 4.2.99.-]
MUTYH (103670779): adenine DNA glycosylase isoform X4 [K03575; EC 3.2.2.31]
UNG (103678346): uracil-DNA glycosylase isoform X2 [K03648; EC 3.2.2.27]
MPG (103668443): DNA-3-methyladenine glycosylase [K03652; EC 3.2.2.21]
OGG1 (103669574): N-glycosylase/DNA lyase isoform X1 [K03660; EC 3.2.2.-, 4.2.99.18]
FEN1 (103678171): flap endonuclease-1 [K04799; EC 3.1.-.-]
PCNA (103674409): proliferating cell nuclear antigen [K04802]
PARG (103667906): poly(ADP-ribose) glycohydrolase isoform X1 [K07759; EC 3.2.1.143]
PNKP (103657264): bifunctional polynucleotide phosphatase/kinase [K08073; EC 3.1.3.32, 2.7.1.78]
NEIL1 (103679116): endonuclease 8-like 1 isoform X1 [K10567; EC 3.2.2.-, 4.2.99.18]
NEIL2 (103675933): endonuclease 8-like 2 [K10568; EC 3.2.2.-, 4.2.99.18]
NEIL3 (103679361): endonuclease 8-like 3 [K10569; EC 3.2.2.-, 4.2.99.18]
LIG1 (103657224): DNA ligase 1 isoform X1 [K10747; EC 6.5.1.1, 6.5.1.6, 6.5.1.7]
RFC1 (103672677): replication factor C subunit 1 isoform X1 [K10754]
RFC2 (103670233): replication factor C subunit 2 [K10755]
RFC4 (103676051): replication factor C subunit 4 [K10755]
RFC5 (103661224): replication factor C subunit 5 isoform X1 [K10756]
RFC3 (103664364): replication factor C subunit 3 [K10756]
APEX1 (103656308): DNA-(apurinic or apyrimidinic site) endonuclease [K10771; EC 3.1.11.2]
NTHL1 (103668778): endonuclease III-like protein 1 isoform X1 [K10773; EC 3.2.2.-, 4.2.99.18]
LIG3 (103667279): DNA ligase 3 [K10776; EC 6.5.1.1]
PARP2 (103656304): poly [ADP-ribose] polymerase 2 isoform X1 [K10798, K28005; EC 2.4.2.-, 2.4.2.30]
PARP4 (103664268): protein mono-ADP-ribosyltransferase PARP4 [K10798; EC 2.4.2.-]
PARP3 (103674775): protein mono-ADP-ribosyltransferase PARP3 isoform X1 [K10798; EC 2.4.2.-]
SMUG1 (103675556): single-strand selective monofunctional uracil DNA glycosylase [K10800; EC 3.2.2.-]
MBD4 (103669535): methyl-CpG-binding domain protein 4 [K10801; EC 3.2.2.-]
HMGB1 (103664333): high mobility group protein B1 [K10802]
XRCC1 (103657007): DNA-repair protein XRCC1 [K10803]
TDP1 (103670370): tyrosyl-DNA phosphodiesterase 1 [K10862; EC 3.1.4.-]
APTX (103667027): aprataxin isoform X3 [K10863; EC 3.6.1.70, 3.6.1.71, 3.6.1.72]
ADPRS (103666386): ADP-ribose glycohydrolase ARH3 [K11687; EC 3.2.1.143]
TDG (103676486): G/T mismatch-specific thymine DNA glycosylase isoform X1 [K20813; EC 3.2.2.29]
PARP1 (103669036): poly [ADP-ribose] polymerase 1 [K24070; EC 2.4.2.30]

The pathway described above: Base excision repair - Ursus maritimus (polar bear)
KEGG pathway umr03410
Class: Genetic Information Processing > Replication and repair
